L-phenylalanine biosynthesis in Anaerotignum faecicola

Class: Amino-acid biosynthesis. Proteins placed by automatic annotation (unreviewed entries).

Sub-pathway: phenylpyruvate from prephenate
Step 1 of 1: prephenate dehydratase (EC 4.2.1.51); chorismate mutase (EC 5.4.99.5). Genes: KGMB03357_17260 (A0A401LFC0)
  prephenate + H(+) = 3-phenylpyruvate + CO2 + H2O [RHEA:21648]
  chorismate = prephenate [RHEA:13897]
